Tryptophan catabolism leading to NAD+ production
Gallus gallus pathway, WikiPathways WP4210
This pathway was inferred from Homo sapiens pathway WP4210.gpml (WP4210_r123510) with a 89.0% conversion rate.
Classified as: nicotinamide adenine dinucleotide biosynthetic pathway; nicotinamide adenine dinucleotide metabolic pathway; kynurenine metabolic pathway; de novo nicotinamide adenine dinucleotide biosynthetic pathway; nicotinamide adenine nucleotide utilization pathway; nicotinamide adenine dinucleotide biosynthesis, the salvage pathway; tryptophan degradation pathway

Scheme of mammalian tryptophan catabolism. Briefly, in mammalian cells, tryptophan is used mostly for protein synthesis. In a second quantitatively important pathway (driven by IDO in most cell types and by TDO more specifically in liver cells), it is the starting point of the kynurenine pathway. The kynurenine pathway gives birth to several metabolites, providing the appropriate enzymes that metabolize the various kynurenine intermediates are expressed. The main route of the kynurenine pathway leads to the formation of N -formyl kynurenine, L -kynurenine, 3-hydroxykynurenine, 3-hydroxyanthra- nilic acid, quinolinic acid, nicotinic acid, and in fine nicotinamine adenine dinucleotides. Additional lateral branches of the kynurenine pathway lead to the formation of other terminal kynurenines, such as KA, xanthurenic acid, and anthranilic acid. Kynurenines indicated in boldface type ( i.e. L -kynurenine and KA) correspond to the most abundant kynurenines found in caput epididymal tissue. Outside the kynurenine pathway, tryptophan is also the precursor of serotonin and melatonin. A very small proportion of tryptophan is also transformed into indol derivatives, such as indoxyl acetic acid. Conversion of Trp to N -formyl kynurenine is achieved via IDO and/or TDO. 

The kynurenine pathway can lead to the intracellular NAD+ production and consumption. De novo synthesis begins with the conversion of tryptophan to quinolate, which is converted to NaMN. NaMN is then adenylylated to form nicotinic acid adenine dinucleotide (NaAD+), which is converted to NAD+. NAD+-consuming enzymes break the bond between the Nam and ADP-ribosyl moieties. Nam, which is also provided in the diet, is salvaged to NMN, which is adenylylated to form NAD+. Na, which is provided in the diet and, potentially, by bacterial degradative pathways in vertebrates, is salvaged to form NaMN. NR, which occurs extracellularly in blood and milk and can be provided in the diet, is salvaged to NMN. Na and Nam are also converted to nicotinuric acid and N-methylnicotinamide elimination products.

How the pathway is wired:
- Tryptophan (Trp) => Indoxyl acetic acid (IAA) (dashed line; PMID 21189261)
- Tryptophan (Trp) -> [protein synthesis] (PMID 21189261)
- Tryptophan (Trp) -> 5-HT (PMID 21189261)
- Tryptophan (Trp) => N-formyl kynurenine (catalysed by IDO, TDO2; PMID 21189261)
- 5-HT -> [Serotonin/melatonin production] (PMID 21189261)
- N-formyl kynurenine => L-kynurenine (catalysed by AFMID; PMID 21189261)
- L-kynurenine => Kynurenic acid (KA) (catalysed by AADAT; aminotransferase in mitochondrial inner membrane [PMID: 4400078]; PMID 21189261, 4400078)
- L-kynurenine => 3-OH kynurenine (HK) (catalysed by KMO; 3-hydroxylase in mitochondrial outer membrane [PMID: 4400078]; PMID 21189261, 4400078)
- L-kynurenine => Anthranilic acid (AA) + L-alanine (catalysed by KYNU; hydrolase in cytosol [PMID: 4400078]; PMID 21189261, 4400078)
- 3-OH kynurenine (HK) => Xanthurenic acid (XA) (catalysed by AADAT; PMID 21189261)
- 3-OH kynurenine (HK) => 3-OH anthranilic acid (HAA) (catalysed by KYNU; PMID 21189261)
- 3-OH anthranilic acid (HAA) => 2-Amino-3-carboxymuconate semialdehyde (catalysed by HAAO; PMID 17161604)
- 3-OH anthranilic acid (HAA) => Quinolinic acid (QA) (catalysed by HAAO; PMID 21189261)
- 2-Amino-3-carboxymuconate semialdehyde => Quinolinic acid (QA) (spontaneous condensation and rearrangement; PMID 17161604)
- Quinolinic acid (QA) => Nicotinic acid (NA) (catalysed by QPRT; PMID 21189261)
- Quinolinic acid (QA) => Nicotinic acid mononucleotide (catalysed by QPRT; PMID 17161604)
- Nicotinic acid (NA) => Nicotinic acid mononucleotide (catalysed by NAPRT; PMID 17161604)
- Nicotinic acid (NA) => Nicotinuric acid (PMID 17161604)
- Nicotinic acid (NA) => Nicotinamide (PMID 21189261)
- Nicotinic acid mononucleotide => Nicotinic acid adenine dinucleotide (NaAD+) (catalysed by (NMNAT1, NMNAT2, NMNAT3); adenylylated; PMID 17161604)
- Nicotinic acid adenine dinucleotide (NaAD+) => NAD+ (catalysed by NADSYN1; PMID 17161604)
- NAD+ => Nam + ADP-ribosyl (catalysed by NAD+-consuming enzymes; PMID 17161604)
- Nam => NMN (catalysed by NAMPTP1; PMID 17161604)
- Nam => N-methylnicotinamide (PMID 17161604)
- NMN => NAD+ (catalysed by (NMNAT1, NMNAT2, NMNAT3); adenylylated; PMID 17161604)
- Anthranilic acid (AA) => 3-OH anthranilic acid (HAA) (PMID 21189261)
- NR => NMN (catalysed by (NMRK1, NMRK2); PMID 17161604)

Members (15): HAAO, NMRK1, NAPRT, NAMPTP1, NMNAT1, NADSYN1, TDO2, AFMID, AADAT, KMO, KYNU, QPRT, NMNAT2, NMNAT3, NMRK2

Compounds: Nicotinic acid mononucleotide, NMN, NAD+, Nicotinic acid adenine dinucleotide (NaAD+), Nicotinuric acid, 5-HT, N-methylnicotinamide, Tryptophan (Trp), L-alanine, 2-Amino-3-carboxymuconate semialdehyde, ADP-ribosyl, NR, N-formyl kynurenine, L-kynurenine, 3-OH kynurenine (HK), 3-OH anthranilic acid (HAA), Quinolinic acid (QA), Nicotinic acid (NA), Nicotinamide, Kynurenic acid (KA), Xanthurenic acid (XA), Anthranilic acid (AA), Indoxyl acetic acid (IAA), Nam

Linked pathways: protein synthesis; Serotonin/melatonin production
Notes on components:
- NMRK1: nicotinamide riboside kinases
- NMN: Nicotinamide Mononucleotide
- Nicotinic acid adenine dinucleotide (NaAD+): Assuming that NAADP+ is referred to (since the phosphate group is needed for stabilisation).
- 5-HT: pre-cursor for serotonin/melatonin
- IDO: in most cell types
- NAPRT: Na phosphoribosyltransferase
- HAAO: 3-hydroxyamino oxidase ( 3HAO )
- NAMPTP1: Nam phosphoribosyltransferase
- ADP-ribosyl: aka ADP ribose
- NR: N-ribosylnicotinamide = NR
- NR: occurs extracellularly in blood and milk and can be provided in the diet
- NADSYN1: aka glutamine-dependent NAD+ synthetase
- L-kynurenine: most abundant kynurenines found in caput epididymal tissue
- Nicotinic acid (NA): Provided by diet and, potentially, by bacterial degradative pathways in vertebrates
- Kynurenic acid (KA): most abundant kynurenines found in caput epididymal tissue
- TDO2: in liver cells
- AFMID: formaminase (arylformamidase; AFMID )
- AADAT: kynurenine aminotransferase ( KAT ; also known as AADAT)
- KMO: kynurenine 3-hydroxylase ( K3H ; also known as KMO)
- QPRT: phosphoribosyltransferase
- Indoxyl acetic acid (IAA): indol derivative
- NMRK2: nicotinamide riboside kinases
References:
- Belenky P et al. (2007) NAD+ metabolism in health and disease. Trends Biochem Sci. PMID 17161604
- Jrad-Lamine A et al. (2011) Deficient tryptophan catabolism along the kynurenine pathway reveals that the epididymis is in a unique tolerogenic state. J Biol Chem. PMID 21189261
- Okamoto H et al. (1971) Kynurenine metabolism in hyperthyroidism. A biochemical basis for the low NAD(P) level in hyperthyroid rat liver. J Biol Chem. PMID 4400078